One subsystem of EMBL GEMs Oceanibaculum pacificum MCCC 1A02656, a genome-scale metabolic model of Oceanibaculum pacificum MCCC 1A02656: 14 reactions and 11 genes.
The model file names no subsystems; reactions are grouped by the subsystem or pathway that their identifiers have in BiGG, VMH, KEGG or MetaCyc, so a group may be only a fragment of its pathway.

1. Adenosylhomocysteinase, EC 3.3.1.1
   S-Adenosyl-L-homocysteine + H2O ⇌ Adenosine + L-Homocysteine  (cytosol)
   Genes: WP_067552601.1

2. Methionine synthase, EC 2.1.1.13
   5-Methyltetrahydrofolate + L-Homocysteine → H+ + L-Methionine + 5,6,7,8-Tetrahydrofolate  (cytosol)
   Genes: WP_067552558.1

3. Methionine adenosyltransferase, EC 2.5.1.6
   ATP + H2O + L-Methionine → S-Adenosyl-L-methionine + Phosphate + Diphosphate  (cytosol)
   Genes: WP_067558502.1

4. Methionine oxidation (spontaneous)
   Hydrogen peroxide + L-Methionine → H2O + L-Methionine Sulfoxide  (cytosol)
   Genes: none (spontaneous)

5. L-methionine-S-oxide reductase, EC 1.8.4.14
   L-Methionine Sulfoxide + Reduced thioredoxin → H2O + L-Methionine + Oxidized thioredoxin  (cytosol)
   Genes: WP_084462739.1

6. Methionine oxidation 2 (spontaneous)
   Hydrogen peroxide + L-Methionine → H2O + L-methionine-R-sulfoxide  (cytosol)
   Genes: none (spontaneous)

7. L-methionine-R-sulfoxide reductase, EC 1.8.4.14
   L-methionine-R-sulfoxide + Reduced thioredoxin → H2O + L-Methionine + Oxidized thioredoxin  (cytosol)
   Genes: WP_084462739.1

8. Homoserine O trans acetylase, EC 2.3.1.31
   Acetyl-CoA + L-Homoserine ⇌ Coenzyme A + O Acetyl L homoserine  (cytosol)
   Genes: WP_067553755.1 or WP_067559946.1 or (WP_067553137.1 and WP_067553139.1)

9. O acetylhomoserine  thiol  lyase, EC 2.5.1.49
   Hydrogen sulfide + O Acetyl L homoserine → Acetate + H+ + L-Homocysteine  (cytosol)
   Genes: WP_067559946.1

10. Homoserine O-succinyltransferase, EC 2.3.1.46
   L-Homoserine + Succinyl-CoA → Coenzyme A + O-Succinyl-L-homoserine  (cytosol)

11. O-succinylhomoserine lyase (L-cysteine), EC 2.5.1.48
   L-Cysteine + O-Succinyl-L-homoserine → L-Cystathionine + H+ + Succinate  (cytosol)
   Genes: WP_067559946.1 or (WP_067551273.1 and WP_067552922.1)

12. Cystathionine b-lyase, EC 4.4.1.8
   L-Cystathionine + H2O → L-Homocysteine + Ammonium + Pyruvate  (cytosol)
   Genes: WP_067556645.1 or WP_067559946.1

13. O-succinylhomoserine lyase (H2S), EC 2.5.1.48
   Hydrogen sulfide + O-Succinyl-L-homoserine → H+ + L-Homocysteine + Succinate  (cytosol)
   Genes: WP_067559946.1

14. O succinylhomoserine lyase  elimination   reversible, EC 4.2.99.9
   H2O + O-Succinyl-L-homoserine → 2-Oxobutanoate + H+ + Ammonium + Succinate  (cytosol)
   Genes: WP_067551273.1 and WP_067552922.1

Genes: WP_067552601.1, WP_067559946.1, WP_067556645.1, WP_067553755.1, WP_067553137.1, WP_067553139.1, WP_067558502.1, WP_067552558.1, WP_084462739.1, WP_067551273.1, WP_067552922.1

Subsystem: Methionine Metabolism